Organism: Arachis duranensis
Source: PlantRegMap
Method: promoter motif matches that lie in conserved elements or pass the FunTFBS conservation filter

Targets with a functional binding site (FunTFBS) (41):
Aradu.KV3KX Aradu.A5IW3 Aradu.GA7JT Aradu.316F6 Aradu.HYT44 Aradu.YF3W6 Aradu.U838H Aradu.V9RYQ Aradu.FUV3C Aradu.26X49 Aradu.3838F Aradu.11KLZ Aradu.BU3V6 Aradu.E2BAC Aradu.6FB0H Aradu.FK3YK Aradu.WF4KC Aradu.2KR68 Aradu.N8WG9 Aradu.ECQ2V Aradu.E5AQL Aradu.Q8FTD Aradu.W34NY Aradu.8AV65 Aradu.BAV28
Aradu.73EP9 Aradu.G0THS Aradu.ZV86W Aradu.0IC1L Aradu.SA2NE Aradu.XRH18 Aradu.SV33Z Aradu.SL6TQ Aradu.J1YHP Aradu.R0ZVY Aradu.EN58B Aradu.BLQ67 Aradu.B37KY Aradu.XE4AP Aradu.P8596 Aradu.1HQ4L

Targets with a motif in a conserved element (97):
Aradu.TBT3N, Aradu.9G4XA, Aradu.7462V, Aradu.6A4C5, Aradu.L0ADG, Aradu.TY2KJ, Aradu.15WFY, Aradu.5Z56U, Aradu.BB55I, Aradu.724L3, Aradu.22T86, Aradu.Y8XMT, Aradu.GL2DQ, Aradu.Z1JMD, Aradu.9TG4T, Aradu.9Y87U, Aradu.15FCW, Aradu.34YKG, Aradu.69JAE, Aradu.I41TH, Aradu.15JH1, Aradu.V2X4P, Aradu.WDS9Z, Aradu.Y289G, Aradu.7H4PH,
Aradu.I1IMW, Aradu.D1KQT, Aradu.DU5UN, Aradu.QLP22, Aradu.52LGA, Aradu.HUV25, Aradu.7R7P7, Aradu.23HHW, Aradu.11KMG, Aradu.6PG6R, Aradu.3628R, Aradu.74X9S, Aradu.W8K8D, Aradu.4K13K, Aradu.0KI7V, Aradu.B01FN, Aradu.X91C4, Aradu.G8W4L, Aradu.GY2KP, Aradu.MCK4G, Aradu.1A39F, Aradu.9G22P, Aradu.8B2M9, Aradu.1GZ32, Aradu.J2W1Q,
Aradu.N7IXY, Aradu.E5ATX, Aradu.H95NZ, Aradu.VQA02, Aradu.40X56, Aradu.P0IKP, Aradu.HER1A, Aradu.2HD04, Aradu.USI0I, Aradu.17DUP, Aradu.YCE11, Aradu.GQR5U, Aradu.6I1RF, Aradu.IW0YD, Aradu.X2T4X, Aradu.BEH8G, Aradu.BS3JU, Aradu.W8DHG, Aradu.MG98U, Aradu.6G002, Aradu.V78LT, Aradu.ISN1L, Aradu.84F1A, Aradu.ZEL69, Aradu.VT3D5,
Aradu.CGR3U, Aradu.Z3V4L, Aradu.6V13C, Aradu.T3PXW, Aradu.0KU3F, Aradu.B0A4N, Aradu.2194I, Aradu.9IB3C, Aradu.6T7PL, Aradu.ZM0JI, Aradu.E3XVZ, Aradu.05H4H, Aradu.N1HDN, Aradu.5M73P, Aradu.M6SI2, Aradu.BHM21, Aradu.NV7IN, Aradu.S4MMQ, Aradu.096I4, Aradu.81HAH, Aradu.EGK1M, Aradu.GFR4D

Regulon: Aradu.ZM93S targets
